Ascorbate and aldarate metabolism - Prescottella soli
KEGG pathway psow00053
Organism: Prescottella soli (Prokaryotes > Bacteria > Actinomycetota > Prescottella)
Derived from the reference map by orthology, which does not show that the pathway is active here.
Only part of this genome's gene assignments is listed here.
Class: Metabolism > Carbohydrate metabolism

[Reactions]
  D-Glucuronolactone <=> D-Glucarate. D-Glucuronolactone + NAD+ + 2 H2O <=> D-Glucarate + NADH + H+ (R02957, EC 1.2.1.3). Catalysed by aldehyde dehydrogenase (NAD+): ABI214_17345.
  2,5-Dioxopentanoate <=> 2-Oxoglutarate. 2,5-Dioxopentanoate + NADP+ + H2O <=> 2-Oxoglutarate + NADPH + H+ (R00264, EC 1.2.1.3). Catalysed by aldehyde dehydrogenase (NAD+): ABI214_17345.
